Transport, Outer Membrane in Lysinimicrobium pelophilum NBRC 109393
Subsystem of EMBL GEMs Lysinimicrobium pelophilum NBRC 109393, a genome-scale metabolic model of Lysinimicrobium pelophilum NBRC 109393. It holds 5 reactions.
The model file names no subsystems; reactions are grouped by the subsystem or pathway that their identifiers have in BiGG, VMH, KEGG or MetaCyc, so a group may be only a fragment of its pathway.

- 3,4-Dihydroxybenzoate [extracellular space] <=> 3,4-Dihydroxybenzoate [periplasm]. 3,4DHBZt2, no gene assigned.
- Benzaldehyde [periplasm] <=> Benzaldehyde [extracellular space]. Benzaldehyde transport via diffusion (Extra-organism to periplasm), no gene assigned.
- 4-Hydroxyphenylacetate [extracellular space] <=> 4-Hydroxyphenylacetate [periplasm]. 4-hydroxyphenylacetate transport via diffusion (extracellular to periplasm), no gene assigned.
- Protoheme [periplasm] => Protoheme [extracellular space]. Protoheme transport irreversible out via diffusion (periplasm to extracellular), no gene assigned.
- H+ [periplasm] + Salmochelin-S4-Fe-III [extracellular space] => H+ [cytosol] + Salmochelin-S4-Fe-III [periplasm]. Salmochelin S4 Fe III transport via ton system extracellular, no gene assigned.